676735216 targets
Sisymbrium irio, PlantRegMap

Method: promoter motif matches that lie in conserved elements or pass the FunTFBS conservation filter

Targets with a functional binding site (FunTFBS) (382):
676757256, 676726684, 676708966, 676738184, 676714666, 676791680, 676785852, 676719124, 676726740, 676765616, 676744846, 676757858, 676748036, 676755192, 676726678, 676790188, 676723924, 676754924, 676736570, 676748054, 676780018, 676738186, 676724578, 676747700, 676776814,
676732404, 676787942, 676734782, 676790902, 676748312, 676715184, 676757480, 676726392, 676716062, 676781730, 676761510, 676715514, 676751386, 676773048, 676788216, 676738032, 676778888, 676720812, 676760742, 676744142, 676735124, 676765434, 676708162, 676709082, 676709572,
676743022, 676738656, 676740464, 676766420, 676784408, 676750636, 676722152, 676731256, 676761336, 676789206, 676720756, 676712662, 676750152, 676753602, 676794666, 676723426, 676772316, 676780844, 676767582, 676731540, 676765764, 676751548, 676766352, 676776120, 676764658,
676760620, 676740186, 676709914, 676757140, 676727294, 676768984, 676752486, 676792890, 676760658, 676764948, 676738188, 676730766, 676752936, 676788258, 676763048, 676794100, 676738480, 676708844, 676755710, 676750704, 676759714, 676776060, 676780674, 676762162, 676767864,
676764914, 676713044, 676737088, 676776702, 676708332, 676734646, 676737480, 676728960, 676716238, 676754274, 676721574, 676755782, 676780928, 676708964, 676745768, 676714668, 676727174, 676749126, 676759650, 676731044, 676709312, 676723464, 676780810, 676750280, 676744666,
676756152, 676719344, 676708234, 676732860, 676731120, 676743184, 676751062, 676742882, 676759324, 676750150, 676739372, 676764556, 676751504, 676776872, 676726044, 676782668, 676734046, 676756692, 676768658, 676753294, 676789188, 676735370, 676752214, 676776684, 676730748,
676731742, 676729202, 676736604, 676782354, 676713738, 676709998, 676722248, 676785674, 676786138, 676715414, 676726112, 676749148, 676756510, 676718930, 676720664, 676788868, 676726114, 676785102, 676709536, 676731234, 676780788, 676768434, 676752928, 676766360, 676751350,
676725896, 676786250, 676715506, 676734582, 676782244, 676739308, 676794040, 676728212, 676755362, 676794814, 676745666, 676755406, 676732586, 676762658, 676780182, 676726066, 676771816, 676774866, 676735614, 676725058, 676728240, 676725912, 676745862, 676759724, 676716952,
676784674, 676752650, 676745936, 676790482, 676752320, 676721594, 676758520, 676789354, 676737420, 676737364, 676773168, 676721992, 676731344, 676747054, 676745766, 676717350, 676775290, 676717880, 676765744, 676789350, 676786178, 676760652, 676780074, 676762352, 676768912,
676747068, 676764386, 676759308, 676786614, 676717806, 676755802, 676726902, 676740444, 676725544, 676737404, 676765106, 676787902, 676790440, 676766736, 676766620, 676788142, 676724690, 676772264, 676732400, 676766178, 676789320, 676759436, 676764238, 676754868, 676754866,
676763018, 676718874, 676760656, 676780180, 676712618, 676766246, 676728496, 676744102, 676752318, 676727110, 676764994, 676709764, 676719340, 676781226, 676737228, 676726842, 676777558, 676765130, 676752002, 676750648, 676715538, 676768874, 676785992, 676709304, 676724086,
676709912, 676789044, 676745972, 676757464, 676743302, 676740082, 676712638, 676761902, 676783094, 676754326, 676721110, 676754546, 676722580, 676733950, 676709306, 676770512, 676785926, 676716974, 676714868, 676737674, 676755610, 676741458, 676714872, 676746278, 676747810,
676720740, 676760358, 676784426, 676751904, 676738150, 676778348, 676749576, 676731316, 676746162, 676719166, 676721188, 676739610, 676727914, 676792408, 676727904, 676771692, 676738046, 676762104, 676748460, 676756898, 676710806, 676777146, 676765108, 676752572, 676754324,
676774564, 676725562, 676712768, 676779124, 676767378, 676726926, 676750670, 676750318, 676740282, 676766622, 676731468, 676709314, 676776546, 676728468, 676785652, 676759516, 676724482, 676728296, 676760886, 676764926, 676751534, 676762358, 676740284, 676742990, 676760744,
676786122, 676743036, 676783140, 676760360, 676739438, 676741302, 676712620, 676718140, 676781474, 676784768, 676712602, 676710000, 676764996, 676765952, 676756882, 676729986, 676720918, 676779906, 676715416, 676728622, 676785264, 676726728, 676764578, 676782226, 676784818,
676756388, 676721722, 676792538, 676730096, 676714656, 676737938, 676718400

Targets with a motif in a conserved element (1528):
676707778, 676707854, 676708106, 676708296, 676708302, 676708444, 676708446, 676708448, 676708472, 676708506, 676708530, 676708560, 676708642, 676708804, 676708858, 676709032, 676709212, 676709214, 676709272, 676709378, 676709390, 676709528, 676709596, 676709602, 676709608,
676709716, 676709776, 676709792, 676709804, 676709864, 676709874, 676709894, 676709918, 676709962, 676709978, 676709992, 676710004, 676710014, 676710066, 676710094, 676710108, 676710110, 676710112, 676710464, 676710688, 676710690, 676710768, 676710840, 676710864, 676710890,
676710892, 676710940, 676711048, 676711176, 676711322, 676711978, 676711982, 676711994, 676712324, 676712386, 676712554, 676712596, 676712690, 676712732, 676712734, 676712744, 676712894, 676712918, 676713058, 676713172, 676713182, 676713238, 676713530, 676713536, 676713642,
676713648, 676713676, 676713826, 676714174, 676714186, 676714208, 676714294, 676714326, 676714344, 676714348, 676714370, 676714386, 676714502, 676714670, 676714680, 676714682, 676714684, 676714814, 676714842, 676714852, 676714962, 676714970, 676714986, 676714996, 676715028,
676715106, 676715186, 676715270, 676715282, 676715404, 676715516, 676715544, 676715624, 676715626, 676715682, 676715702, 676715750, 676715848, 676715886, 676715888, 676715912, 676715968, 676716224, 676716236, 676716248, 676716270, 676716294, 676716344, 676716354, 676716356,
676716492, 676716508, 676716514, 676716540, 676716580, 676716628, 676716644, 676716650, 676716652, 676716656, 676716690, 676716704, 676716724, 676716904, 676716926, 676716946, 676716948, 676717002, 676717058, 676717156, 676717304, 676717404, 676717440, 676717450, 676717786,
676717810, 676717864, 676717874, 676717932, 676717956, 676717968, 676717974, 676718022, 676718026, 676718036, 676718070, 676718088, 676718094, 676718162, 676718176, 676718206, 676718224, 676718238, 676718248, 676718254, 676718278, 676718316, 676718350, 676718402, 676718598,
676718600, 676718858, 676719090, 676719176, 676719350, 676719410, 676719466, 676719488, 676719496, 676719608, 676719612, 676719836, 676719940, 676720240, 676720242, 676720386, 676720492, 676720532, 676720558, 676720562, 676720578, 676720640, 676720652, 676720662, 676720748,
676720824, 676720878, 676720980, 676720990, 676721086, 676721118, 676721158, 676721186, 676721200, 676721204, 676721228, 676721234, 676721270, 676721274, 676721280, 676721282, 676721284, 676721330, 676721332, 676721362, 676721366, 676721368, 676721376, 676721382, 676721408,
676721412, 676721416, 676721426, 676721556, 676721694, 676721788, 676721854, 676721936, 676721954, 676721994, 676722088, 676722128, 676722162, 676722186, 676722924, 676722926, 676722976, 676722978, 676723018, 676723060, 676723066, 676723154, 676723180, 676723202, 676723232,
676723290, 676723300, 676723302, 676723304, 676723338, 676723352, 676723354, 676723364, 676723384, 676723456, 676723458, 676723470, 676723544, 676723558, 676723574, 676723628, 676723650, 676723706, 676723712, 676723904, 676724038, 676724088, 676724136, 676724150, 676724484,
676724490, 676724516, 676724546, 676724550, 676724576, 676724592, 676724622, 676724624, 676724638, 676724640, 676724652, 676724682, 676724692, 676724698, 676724982, 676725000, 676725190, 676725276, 676725330, 676725350, 676725352, 676725354, 676725358, 676725372, 676725462,
676725500, 676725510, 676725514, 676725534, 676725568, 676725598, 676725618, 676725634, 676725680, 676725818, 676725822, 676725838, 676725842, 676725844, 676725846, 676725850, 676725892, 676725944, 676725958, 676725962, 676726014, 676726054, 676726124, 676726126, 676726156,
676726206, 676726216, 676726314, 676726384, 676726510, 676726554, 676726632, 676726802, 676726830, 676726866, 676726874, 676726938, 676726940, 676726942, 676726950, 676726986, 676726990, 676726998, 676727028, 676727062, 676727080, 676727126, 676727144, 676727166, 676727204,
676727214, 676727270, 676727284, 676727350, 676727354, 676727384, 676727420, 676727430, 676727444, 676727504, 676727584, 676727586, 676727590, 676727592, 676727626, 676727628, 676727900, 676727924, 676727934, 676727948, 676727964, 676728086, 676728170, 676728242, 676728260,
676728282, 676728292, 676728294, 676728338, 676728434, 676728460, 676728476, 676728506, 676728570, 676728590, 676728738, 676728772, 676728774, 676729044, 676729098, 676729178, 676729182, 676729204, 676729418, 676729440, 676729446, 676729466, 676729482, 676729502, 676729542,
676729564, 676729582, 676729590, 676729610, 676729624, 676729680, 676729702, 676729716, 676729718, 676729746, 676729826, 676729842, 676729990, 676729994, 676730056, 676730064, 676730200, 676730388, 676730420, 676730444, 676730446, 676730462, 676730474, 676730516, 676730518,
676730584, 676730658, 676730682, 676730810, 676730924, 676730944, 676730948, 676730950, 676730978, 676730986, 676731028, 676731048, 676731052, 676731054, 676731068, 676731076, 676731092, 676731106, 676731130, 676731134, 676731154, 676731156, 676731252, 676731254, 676731298,
676731362, 676731364, 676731376, 676731426, 676731450, 676731744, 676731762, 676731800, 676731868, 676732020, 676732030, 676732064, 676732102, 676732104, 676732312, 676732350, 676732352, 676732418, 676732420, 676732460, 676732482, 676732486, 676732494, 676732520, 676732542,
676732578, 676732580, 676732584, 676732592, 676732602, 676732624, 676732672, 676732728, 676732734, 676732738, 676732798, 676732802, 676732816, 676732834, 676732978, 676732982, 676732984, 676733348, 676733452, 676733516, 676733552, 676733590, 676733604, 676733656, 676733708,
676733710, 676733732, 676733734, 676734076, 676734078, 676734518, 676734520, 676734570, 676734586, 676734608, 676734630, 676734678, 676734694, 676734698, 676734720, 676734732, 676734808, 676734848, 676734880, 676734888, 676734896, 676734898, 676734908, 676734922, 676735032,
676735046, 676735052, 676735082, 676735086, 676735192, 676735422, 676735424, 676735484, 676735524, 676735526, 676735562, 676735564, 676735628, 676735710, 676735712, 676735716, 676735718, 676735742, 676735748, 676735774, 676735788, 676735804, 676735834, 676735874, 676735898,
676735930, 676736104, 676736126, 676736230, 676736370, 676736606, 676736652, 676736758, 676736882, 676736916, 676737118, 676737142, 676737144, 676737216, 676737316, 676737330, 676737346, 676737394, 676737478, 676737518, 676737544, 676737600, 676737668, 676737670, 676737748,
676737750, 676737772, 676737792, 676737794, 676737798, 676737802, 676737864, 676737878, 676737976, 676737982, 676737984, 676738002, 676738040, 676738044, 676738050, 676738164, 676738172, 676738190, 676738286, 676738572, 676738754, 676738904, 676739152, 676739302, 676739342,
676739346, 676739354, 676739356, 676739364, 676739404, 676739410, 676739448, 676739464, 676739470, 676739500, 676739546, 676739556, 676739572, 676739614, 676739660, 676739700, 676739708, 676739722, 676739744, 676739746, 676739766, 676739844, 676740010, 676740016, 676740018,
676740062, 676740260, 676740354, 676740460, 676740508, 676740512, 676740522, 676740542, 676740554, 676740558, 676740568, 676740576, 676740630, 676740638, 676740666, 676740676, 676740920, 676741006, 676741274, 676741368, 676741424, 676741428, 676741442, 676741446, 676741642,
676741652, 676741656, 676741686, 676742104, 676742120, 676742126, 676742144, 676742176, 676742182, 676742190, 676742310, 676742316, 676742320, 676742340, 676742376, 676742516, 676742764, 676742772, 676742848, 676742914, 676742952, 676742960, 676742976, 676742988, 676742994,
676743046, 676743080, 676743082, 676743098, 676743102, 676743104, 676743106, 676743114, 676743124, 676743140, 676743236, 676743316, 676743318, 676743372, 676743400, 676743462, 676743496, 676743510, 676743512, 676743566, 676743586, 676743608, 676743632, 676743668, 676743744,
676743800, 676743808, 676743834, 676743836, 676743894, 676743900, 676743916, 676743984, 676744024, 676744026, 676744044, 676744052, 676744060, 676744098, 676744192, 676744202, 676744204, 676744206, 676744216, 676744218, 676744258, 676744376, 676744402, 676744408, 676744488,
676744602, 676744632, 676744694, 676744716, 676744834, 676744836, 676744894, 676744910, 676744930, 676744932, 676744996, 676745028, 676745190, 676745418, 676745652, 676745698, 676745716, 676745720, 676745750, 676745752, 676745754, 676745758, 676745770, 676745790, 676745800,
676745852, 676745914, 676745918, 676745956, 676745974, 676746000, 676746102, 676746118, 676746186, 676746422, 676746546, 676746556, 676746654, 676746674, 676746678, 676746716, 676746766, 676746770, 676746824, 676746904, 676746982, 676747070, 676747088, 676747104, 676747204,
676747208, 676747230, 676747432, 676747486, 676747528, 676747540, 676747576, 676747578, 676747648, 676747668, 676747694, 676747708, 676747742, 676747744, 676748048, 676748094, 676748096, 676748100, 676748124, 676748194, 676748198, 676748230, 676748232, 676748238, 676748252,
676748278, 676748404, 676748432, 676748480, 676748532, 676748534, 676748576, 676748818, 676748900, 676748944, 676748974, 676749040, 676749090, 676749108, 676749116, 676749174, 676749176, 676749226, 676749240, 676749254, 676749264, 676749278, 676749298, 676749316, 676749324,
676749328, 676749362, 676749406, 676749410, 676749428, 676749490, 676749524, 676749564, 676749606, 676749698, 676749820, 676749906, 676750044, 676750108, 676750588, 676750608, 676750622, 676750664, 676750722, 676751100, 676751102, 676751116, 676751226, 676751344, 676751464,
676751472, 676751514, 676751524, 676751526, 676751530, 676751532, 676751540, 676751560, 676751574, 676751576, 676751636, 676751650, 676751654, 676751656, 676751840, 676751882, 676751888, 676751940, 676751974, 676751986, 676751994, 676752004, 676752020, 676752026, 676752064,
676752074, 676752154, 676752170, 676752174, 676752188, 676752208, 676752312, 676752316, 676752330, 676752346, 676752348, 676752360, 676752380, 676752428, 676752472, 676752490, 676752510, 676752570, 676752646, 676752666, 676752714, 676752816, 676752858, 676752862, 676752876,
676752892, 676752894, 676752906, 676752916, 676752944, 676752950, 676753012, 676753032, 676753082, 676753192, 676753240, 676753292, 676753314, 676753332, 676753354, 676753358, 676753368, 676753376, 676753380, 676753404, 676753416, 676753440, 676753442, 676753444, 676753480,
676753504, 676753518, 676753522, 676753532, 676753534, 676753572, 676753574, 676753630, 676753668, 676753706, 676753710, 676753712, 676753718, 676753754, 676753790, 676754078, 676754248, 676754250, 676754252, 676754350, 676754354, 676754360, 676754362, 676754438, 676754440,
676754536, 676754540, 676754566, 676754570, 676754604, 676754746, 676754756, 676754760, 676754820, 676754832, 676754926, 676754942, 676754992, 676755098, 676755166, 676755210, 676755212, 676755264, 676755266, 676755304, 676755328, 676755334, 676755344, 676755358, 676755360,
676755380, 676755400, 676755450, 676755672, 676755678, 676755698, 676755708, 676755716, 676755798, 676755872, 676755916, 676755920, 676755950, 676755982, 676756060, 676756218, 676756390, 676756440, 676756488, 676756690, 676756746, 676756776, 676756788, 676756862, 676756866,
676756868, 676756896, 676756944, 676757104, 676757122, 676757126, 676757128, 676757280, 676757338, 676757388, 676757412, 676757414, 676757634, 676757672, 676757674, 676757678, 676757870, 676757888, 676757950, 676757972, 676758002, 676758016, 676758090, 676758092, 676758162,
676758190, 676758234, 676758252, 676758258, 676758330, 676758332, 676758340, 676758368, 676758372, 676758376, 676758380, 676758386, 676758390, 676758394, 676758496, 676758504, 676758506, 676758556, 676758660, 676758676, 676758680, 676758852, 676758864, 676758868, 676758886,
676758888, 676758938, 676759082, 676759142, 676759164, 676759166, 676759176, 676759182, 676759208, 676759330, 676759448, 676759596, 676759746, 676759810, 676759856, 676759962, 676760028, 676760030, 676760266, 676760292, 676760364, 676760366, 676760430, 676760560, 676760616,
676760626, 676760628, 676760632, 676760678, 676760680, 676760694, 676760696, 676760790, 676760820, 676760828, 676760870, 676760872, 676760876, 676761000, 676761134, 676761270, 676761278, 676761302, 676761304, 676761430, 676761460, 676761466, 676761532, 676761822, 676761874,
676761876, 676761880, 676761884, 676761894, 676761954, 676761956, 676762076, 676762204, 676762318, 676762330, 676762460, 676762530, 676762534, 676762590, 676762592, 676762614, 676762624, 676762652, 676762654, 676762692, 676762930, 676763004, 676763006, 676763020, 676763042,
676763046, 676763050, 676763058, 676763222, 676763430, 676763448, 676763560, 676763676, 676763944, 676764046, 676764048, 676764118, 676764136, 676764192, 676764194, 676764260, 676764428, 676764876, 676764922, 676764934, 676764952, 676764966, 676764984, 676764990, 676765008,
676765020, 676765022, 676765078, 676765088, 676765098, 676765100, 676765122, 676765128, 676765136, 676765166, 676765184, 676765190, 676765360, 676765362, 676765370, 676765436, 676765472, 676765482, 676765488, 676765700, 676765710, 676765792, 676766014, 676766016, 676766050,
676766052, 676766108, 676766124, 676766190, 676766200, 676766218, 676766234, 676766542, 676766894, 676766912, 676767176, 676767216, 676767250, 676767252, 676767284, 676767690, 676767856, 676767880, 676767980, 676768016, 676768380, 676768688, 676768772, 676768784, 676768888,
676768938, 676769366, 676769434, 676769632, 676770124, 676770548, 676770752, 676770754, 676771126, 676771492, 676771516, 676771574, 676771736, 676771752, 676771770, 676771772, 676771884, 676771894, 676771906, 676771996, 676772150, 676772208, 676772216, 676772228, 676772240,
676772360, 676772364, 676772800, 676772822, 676773038, 676773062, 676773216, 676773246, 676773278, 676773288, 676773312, 676773484, 676773652, 676773756, 676773772, 676773876, 676773916, 676773936, 676773940, 676774220, 676774298, 676774366, 676774392, 676774438, 676774540,
676774580, 676775056, 676775110, 676775288, 676775294, 676775340, 676775366, 676775592, 676775906, 676775908, 676775912, 676775924, 676775948, 676775974, 676775984, 676775988, 676775994, 676776162, 676776206, 676776242, 676776244, 676776280, 676776282, 676776584, 676776608,
676776614, 676776634, 676776672, 676776922, 676776998, 676777012, 676777136, 676777536, 676777658, 676777676, 676777696, 676778014, 676778038, 676778076, 676778134, 676778546, 676778556, 676778734, 676778854, 676778864, 676779068, 676779222, 676779288, 676779290, 676779302,
676779304, 676779332, 676779334, 676779348, 676779358, 676779396, 676779398, 676779400, 676779498, 676779588, 676779598, 676779894, 676779904, 676780056, 676780060, 676780090, 676780112, 676780242, 676780498, 676780590, 676780600, 676780622, 676780646, 676780670, 676780730,
676780770, 676780794, 676780820, 676780840, 676780866, 676780912, 676780974, 676780992, 676781040, 676781216, 676781304, 676781364, 676781390, 676781430, 676781468, 676781494, 676781684, 676781776, 676781912, 676781950, 676781986, 676782000, 676782040, 676782048, 676782098,
676782194, 676782328, 676782340, 676782374, 676782400, 676782420, 676782426, 676782428, 676782464, 676782544, 676782584, 676782640, 676782648, 676783148, 676783160, 676783302, 676783306, 676783598, 676783742, 676783768, 676783934, 676784020, 676784072, 676784100, 676784132,
676784150, 676784338, 676784378, 676784478, 676784512, 676784588, 676784608, 676784638, 676784646, 676784648, 676784668, 676784706, 676784716, 676785148, 676785214, 676785232, 676785236, 676785290, 676785526, 676785530, 676785542, 676785562, 676785590, 676785596, 676785642,
676785644, 676785670, 676785686, 676785728, 676785780, 676785786, 676786070, 676786072, 676786086, 676786088, 676786172, 676786192, 676786212, 676786218, 676786220, 676786298, 676786300, 676786342, 676786618, 676786624, 676786626, 676786682, 676786690, 676786738, 676786740,
676786754, 676786824, 676787102, 676787406, 676787526, 676787856, 676787886, 676787908, 676787916, 676787968, 676788054, 676788094, 676788158, 676788198, 676788210, 676788388, 676788396, 676788430, 676788532, 676788572, 676788584, 676788616, 676788922, 676788968, 676788974,
676788996, 676789022, 676789060, 676789064, 676789072, 676789094, 676789096, 676789110, 676789172, 676789178, 676789184, 676789186, 676789190, 676789210, 676789216, 676789232, 676789234, 676789246, 676789386, 676789408, 676789486, 676789512, 676789630, 676789632, 676789646,
676789714, 676789726, 676789764, 676789766, 676789864, 676789920, 676789922, 676789992, 676790018, 676790024, 676790030, 676790038, 676790352, 676790564, 676790850, 676790996, 676791046, 676791052, 676791428, 676791672, 676791706, 676791986, 676792246, 676792418, 676792420,
676792490, 676792586, 676792606, 676792608, 676792618, 676792636, 676792666, 676792720, 676792740, 676792746, 676792916, 676792928, 676792930, 676793018, 676793432, 676793444, 676793978, 676794002, 676794038, 676794116, 676794118, 676794120, 676794122, 676794188, 676794452,
676794538, 676794604, 676794618
